Organism: Rubrobacter marinus. Proteins placed by automatic annotation (unreviewed entries).

Sub-pathway: dUMP from dCTP (dUTP route)
Step 2 of 2: dUTP diphosphatase (EC 3.6.1.23). Genes: dut (GBA65_18740, A0A6G8Q3K1)
  dUTP + H2O = dUMP + diphosphate + H(+) [RHEA:10248]

Pathway: dUMP biosynthesis (pyrimidine metabolism) in Rubrobacter marinus.
